Ras signaling pathway - Globicephala melas (long-finned pilot whale)
KEGG pathway gmf04014
Organism: Globicephala melas (long-finned pilot whale) (Eukaryotes > Animals > Mammals > Artiodactyla)
Genes are placed on KEGG's reference pathway by orthology. The organism may not use every step.
Class: Environmental Information Processing > Signal transduction

Interactions and regulation (reference wiring, genes placed by orthology):
- Key: -> activation, -| inhibition, => induced expression, =| repressed expression, --- binding, -+- dissociation, ..> indirect effect, -/- lost interaction, ... state change.
- GDP --- HRAS group (HRAS, KRAS, NRAS, MRAS, RRAS, RRAS2)
- NF1 -> HRAS group
- HRAS group -> RASSF1; RASSF5; TIAM1; PIK3CA group (PIK3CA, PIK3CB, PIK3CD, PIK3R1, PIK3R3, PIK3R2); AFDN; RAF1; RALGDS; RGL1; RGL2/115857819 [RGL2]; PLCE1; RIN1; RALBP1
- HRAS group -| BRAP; RAPGEF5
- RASSF5 -> STK4
- RASSF1 -> STK4; TIAM1
- RASSF1 --- RASSF5
- STK4 --- STK4
- TIAM1 -> RAC1/RAC2
- RAC1/RAC2 -> PAK1 group (PAK1, PAK2, PAK3, PAK5, PAK6); RHOA
- PIK3CA group -> RAC1/RAC2
- PIK3CA group -> Phosphatidylinositol-3,4,5-trisphosphate
- Phosphatidylinositol-3,4,5-trisphosphate -> TIAM1; AKT3/AKT2/AKT1
- AKT3/AKT2/AKT1 -> IKBKG/CHUK/IKBKB
- AKT3/AKT2/AKT1 -| BAD; RALGAPA1/RALGAPA2/RALGAPB (phosphorylation)
- AKT3/AKT2/AKT1 -| FOXO4
- BAD -| BCL2L1/115851257 [BCL2L1]
- IKBKG/CHUK/IKBKB -> NFKB1/RELA
- RALGAPA1/RALGAPA2/RALGAPB -| RALA/RALB
- RALA/RALB -> MAPK9/MAPK10/MAPK8; EXOC2; PLD2/PLD1; RALBP1
- EXOC2 -> TBK1
- TBK1 -> REL
- RALBP1 -> CDC42; RAC1/RAC2
- CDC42 -> MAPK9/MAPK10/MAPK8
- FOXO4 -> FASLG
- RGL2/115857819 [RGL2] -> RALA/RALB
- RGL1 -> RALA/RALB
- RALGDS -> RALA/RALB
- RAF1 -> MAP2K1/MAP2K2 (phosphorylation)
- MAP2K1/MAP2K2 -> MAPK1/MAPK3 (phosphorylation)
- MAPK1/MAPK3 -> PLA1A group (PLA1A, PLA2G3, PLA2G1B, PLA2G12B, PLA2G12A, PLA2G5, PLA2G2D, PLA2G2F, PLA2G4B, PLA2G4F, PLA2G4D, PLA2G4E, PLA2G4A, PLA2G6, 115863444 [PLA2G], 115840614 [PLA2G16]); ELK1; ETS1/ETS2
- RAPGEF5 -> RAP1A/RAP1B
- BRAP -| KSR2
- PLCE1 -> Diacylglycerol; D-myo-Inositol 1,4,5-trisphosphate
- Diacylglycerol -> PRKCA/PRKCB/PRKCG
- RALBP1 -> ARF6
- ARF6 -> RAC1
- RIN1 -> ABL1/ABL2; RAB5A/RAB5B/RAB5C
- RASA1 group (RASA1, RASA2, RASA3, SYNGAP1, RASAL1, RASAL3, 115861332 [RASA4]) -> HRAS group
- EGF group (EGF, TGFA, FGF1, FGF2, FGF18, FGF17, FGF4, FGF3, FGF6, FGF7, FGF22, FGF16, FGF8, FGF5, FGF10, FGF9, FGF20, FGF21, FGF23, NGF, BDNF, NTF3, NTF4, INS, IGF1, IGF2, PDGFA, PDGFB, PDGFD, PDGFC, CSF1, KITLG, FLT3LG, VEGFB, PGF, VEGFC, HGF, ANGPT1, ANGPT2, ANGPT4, EFNA4, EFNA3, EFNA1, EFNA2, EFNA5) -> EGFR group (EGFR, FGFR1, FGFR2, FGFR3, FGFR4, NGFR, NTRK1, INSR, IGF1R, PDGFRA, PDGFRB, CSF1R, KIT, FLT3, FLT1, FLT4, KDR, MET, TEK, EPHA2)
- EGFR group -> SHC1 group (SHC1, SHC2, SHC3, SHC4)
- SHC1 group --- GRB2
- GRB2 --- GAB1/GAB2; PTPN11/115857865 [PTPN11]
- GRB2 -> SOS2/SOS1/115853210 [SOS]
- SOS2/SOS1/115853210 [SOS] -> HRAS group
- HTR7 -> GNB1 group (GNB1, GNB2, GNB4, GNB5, GNG3, GNG4, GNG5, GNG7, GNG8, GNG10, GNG12, GNG14, GNG13, GNGT2, 115853693 [GNG11], 115853512 [GNGT1])
- HTR7 -> 3',5'-Cyclic AMP; Calcium cation (indirect effect)
- 3',5'-Cyclic AMP -> PRKACB/PRKACA
- PRKACB/PRKACA -> RASGRF1/RASGRF2 (phosphorylation)
- RASGRF1/RASGRF2 -> HRAS group
- GNB1 group -> RASGRF1/RASGRF2
- Calcium cation -> CALM2 group (CALM2, CALM3, CALM1, CALML4, 115842197 [CALM], 115849936 [CALM], 115850276 [CALM])
- CALM2 group -> RASGRF1/RASGRF2
- ZAP70 -> LAT
- LAT -> PLCG1/PLCG2
- PLCG1/PLCG2 -> Diacylglycerol
- Diacylglycerol -> RASGRP1 group (RASGRP1, RASGRP2, RASGRP3, RASGRP4) (indirect effect)
- RASGRP1 group -> HRAS group
- GTP --- HRAS group
- SHOC2 --- HRAS group; RAF1
- SOS2/SOS1/115853210 [SOS] -> HRAS/KRAS/NRAS; MRAS
- MRAS -> RASSF5; PIK3CA group; AFDN; RAPGEF5
- HRAS/KRAS/NRAS -> RASSF5; TIAM1; PIK3CA group; AFDN; RAF1; BRAP; RALGDS; PLCE1; RIN1
- RASGRP1 group -> HRAS/KRAS/NRAS
- RASGRF1 -> HRAS/KRAS/NRAS; MRAS; RRAS
- RRAS -> RASSF5; PIK3CA group; RAF1; RALGDS; PLCE1; RALBP1

Genes:
- PIK3CA (115856680): (RefSeq) phosphatidylinositol 4,5-bisphosphate 3-kinase catalytic subunit alpha isoform [K00922; EC 2.7.1.153]
- PIK3CB (115862047): (RefSeq) phosphatidylinositol 4,5-bisphosphate 3-kinase catalytic subunit beta isoform isoform X1 [K00922; EC 2.7.1.153]
- PIK3CD (115864996): (RefSeq) phosphatidylinositol 4,5-bisphosphate 3-kinase catalytic subunit delta isoform isoform X1 [K00922; EC 2.7.1.153]
- PLA2G3 (115855491): secretory phospholipase A2 [K01047; EC 3.1.1.4]
- PLA2G1B (115855534): secretory phospholipase A2 [K01047; EC 3.1.1.4]
- PLA2G12B (115856485): secretory phospholipase A2 [K01047; EC 3.1.1.4]
- PLA2G12A (115857224): secretory phospholipase A2 [K01047; EC 3.1.1.4]
- PLA2G5 (115863409): secretory phospholipase A2 [K01047; EC 3.1.1.4]
- 115863444: secretory phospholipase A2 [K01047; EC 3.1.1.4]
- PLA2G2D (115863464): secretory phospholipase A2 [K01047; EC 3.1.1.4]
- PLA2G2F (115867079): secretory phospholipase A2 [K01047; EC 3.1.1.4]
- PLD2 (115856120): (RefSeq) phospholipase D2 [K01115; EC 3.1.4.4]
- PLD1 (115856926): (RefSeq) phospholipase D1 isoform X2 [K01115; EC 3.1.4.4]
- PLCG1 (115845534): (RefSeq) 1-phosphatidylinositol 4,5-bisphosphate phosphodiesterase gamma-1 isoform X1 [K01116; EC 3.1.4.11]
- BAD (115840597): Bcl-2-antagonist of cell death [K02158]
- 115842197: calmodulin-like [K02183]
- 115849936: calmodulin-1-like [K02183]
- 115850276: calmodulin-1-like [K02183]
- CALM2 (115854042): (RefSeq) calmodulin-2 isoform X2 [K02183]
- CALM3 (115862264): (RefSeq) calmodulin-3 [K02183]
- CALM1 (115867335): (RefSeq) calmodulin-1 [K02183]
- CALML4 (138842553): (RefSeq) LOW QUALITY PROTEIN: calmodulin-like protein 4 [K02183]
- NFKB1 (115846416): nuclear factor NF-kappa-B p105 subunit [K02580]
- NGF (115859791): nerve growth factor, beta [K02582]
- NGFR (115843753): tumor necrosis factor receptor superfamily member 16 [K02583]
- PIK3R1 (115846155): (RefSeq) phosphatidylinositol 3-kinase regulatory subunit alpha isoform X1 [K02649]
- PIK3R3 (115860360): (RefSeq) phosphatidylinositol 3-kinase regulatory subunit gamma isoform X1 [K02649]
- PIK3R2 (115865378): (RefSeq) phosphatidylinositol 3-kinase regulatory subunit beta isoform X1 [K02649]
- PRKCA (115842743): (RefSeq) protein kinase C alpha type [K02677; EC 2.7.11.13]
- ETS1 (115844170): C-ets-1 [K02678]
- HRAS (115849552): (RefSeq) GTPase HRas isoform X1 [K02833]
- SOS2 (115852266): son of sevenless [K03099]
- 115853210: son of sevenless [K03099]
- SOS1 (115854101): son of sevenless [K03099]
- NTRK1 (115844700): neurotrophic tyrosine kinase receptor type 1 [K03176; EC 2.7.10.1]
- HTR7 (115857770): 5-hydroxytryptamine receptor 7 [K04163]
- PRKACB (115858306): protein kinase A [K04345; EC 2.7.11.11]
- PRKACA (115865255): protein kinase A [K04345; EC 2.7.11.11]
- GNG12 (115858246): guanine nucleotide-binding protein G(I)/G(S)/G(O) subunit gamma-12 [K04347]
- GNG14 (115865304): guanine nucleotide-binding protein G(I)/G(S)/G(O) subunit gamma-12 [K04347]
- RASGRF1 (115864579): Ras-specific guanine nucleotide-releasing factor 1 [K04349]
- RASGRP1 (115845303): RAS guanyl-releasing protein 1 [K04350]
- RASA1 (115847397): Ras GTPase-activating protein 1 [K04352]
- RAP1A (115859737): Ras-related protein Rap-1A [K04353]
- BDNF (115857612): brain-derived neurotrophic factor [K04355]
- NTF3 (115841061): neurotrophin 3 [K04356]
- EGF (115857342): epidermal growth factor [K04357]
- FGF18 (115838736): (RefSeq) fibroblast growth factor 18 [K04358]
- FGF17 (115840137): (RefSeq) fibroblast growth factor 17 isoform X1 [K04358]
- FGF4 (115840344): (RefSeq) fibroblast growth factor 4 [K04358]
- FGF3 (115840690): (RefSeq) fibroblast growth factor 3 [K04358]
- FGF6 (115840943): (RefSeq) fibroblast growth factor 6 [K04358]
- FGF7 (115845133): (RefSeq) fibroblast growth factor 7 [K04358]
- FGF22 (115846671): (RefSeq) LOW QUALITY PROTEIN: fibroblast growth factor 22 [K04358]
- FGF16 (115848728): (RefSeq) fibroblast growth factor 16 [K04358]
- FGF8 (115858005): (RefSeq) fibroblast growth factor 8 isoform X1 [K04358]
- FGF5 (115864426): (RefSeq) fibroblast growth factor 5 isoform X1 [K04358]
- FGF10 (115866477): (RefSeq) fibroblast growth factor 10 [K04358]
- FGF9 (115866588): (RefSeq) fibroblast growth factor 9 [K04358]
- FGF20 (115867734): (RefSeq) fibroblast growth factor 20 [K04358]
- PDGFA (115849594): (RefSeq) platelet-derived growth factor subunit A [K04359]
- EGFR (115860975): epidermal growth factor receptor [K04361; EC 2.7.10.1]
- FGFR1 (115840502): (RefSeq) fibroblast growth factor receptor 1 isoform X4 [K04362; EC 2.7.10.1]
- PDGFRA (115865632): platelet-derived growth factor receptor alpha [K04363; EC 2.7.10.1]
- GRB2 (115842619): (RefSeq) growth factor receptor-bound protein 2 isoform X1 [K04364]
- RAF1 (115844121): RAF proto-oncogene serine/threonine-protein kinase [K04366; EC 2.7.11.1]
- MAP2K1 (115862891): mitogen-activated protein kinase kinase 1 [K04368; EC 2.7.12.2]
- MAP2K2 (115865036): mitogen-activated protein kinase kinase 2 [K04369; EC 2.7.12.2]
- MAPK1 (115841907): mitogen-activated protein kinase 1/3 [K04371; EC 2.7.11.24]
- MAPK3 (115861165): mitogen-activated protein kinase 1/3 [K04371; EC 2.7.11.24]
- ELK1 (115850160): ETS domain-containing protein Elk-1 [K04375]
- FASLG (115863129): tumor necrosis factor ligand superfamily member 6 [K04389]
- RAC1 (115846836): (RefSeq) ras-related C3 botulinum toxin substrate 1 [K04392]
- CDC42 (115863100): (RefSeq) cell division control protein 42 homolog isoform X1 [K04393]
- PAK1 (115841743): (RefSeq) serine/threonine-protein kinase PAK 1 [K04409; EC 2.7.11.1]
- PAK2 (115855054): p21-activated kinase 2 [K04410; EC 2.7.11.1]
- STK4 (115845550): serine/threonine kinase 4 [K04411]
- MAPK9 (115846189): mitogen-activated protein kinase 8/9/10 (c-Jun N-terminal kinase) [K04440; EC 2.7.11.24]
- MAPK10 (115847309): mitogen-activated protein kinase 8/9/10 (c-Jun N-terminal kinase) [K04440; EC 2.7.11.24]
- MAPK8 (115847633): mitogen-activated protein kinase 8/9/10 (c-Jun N-terminal kinase) [K04440; EC 2.7.11.24]
- AKT3 (115859512): RAC serine/threonine-protein kinase [K04456; EC 2.7.11.1]
- AKT2 (115862431): RAC serine/threonine-protein kinase [K04456; EC 2.7.11.1]
- AKT1 (115867161): RAC serine/threonine-protein kinase [K04456; EC 2.7.11.1]
- CHUK (115857890): inhibitor of nuclear factor kappa-B kinase subunit alpha [K04467; EC 2.7.11.10]
- RHOA (115858857): (RefSeq) transforming protein RhoA [K04513]
- INS (115840340): insulin [K04526]
- INSR (115865114): insulin receptor [K04527; EC 2.7.10.1]
- GNB1 (115865985): guanine nucleotide-binding protein G(I)/G(S)/G(T) subunit beta-1 [K04536]
- GNB2 (115846800): guanine nucleotide-binding protein G(I)/G(S)/G(T) subunit beta-2 [K04537]
- GNB4 (115856659): guanine nucleotide-binding protein subunit beta-4 [K04538]
- GNB5 (115864751): guanine nucleotide-binding protein subunit beta-5 [K04539]
- GNG3 (115840632): guanine nucleotide-binding protein G(I)/G(S)/G(O) subunit gamma-3 [K04540]
- GNG4 (115843514): guanine nucleotide-binding protein G(I)/G(S)/G(O) subunit gamma-4 [K04541]
- GNG5 (115858310): guanine nucleotide-binding protein G(I)/G(S)/G(O) subunit gamma-5 [K04542]
- GNG7 (115846726): guanine nucleotide-binding protein G(I)/G(S)/G(O) subunit gamma-7 [K04543]
- GNG8 (115862262): guanine nucleotide-binding protein G(I)/G(S)/G(O) subunit gamma-8 [K04544]
- GNG10 (115854589): guanine nucleotide-binding protein G(I)/G(S)/G(O) subunit gamma-10 [K04545]
- 115853693: guanine nucleotide-binding protein G(I)/G(S)/G(O) subunit gamma-11 [K04546]
- GNG13 (115861461): guanine nucleotide-binding protein G(I)/G(S)/G(O) subunit gamma-13 [K04547]
- 115853512: guanine nucleotide-binding protein G(T) subunit gamma-T1 [K04548]
- GNGT2 (115843661): guanine nucleotide-binding protein G(I)/G(S)/G(O) subunit gamma-T2 [K04549]
- BCL2L1 (115839362): Bcl-2-like 1 (apoptosis regulator Bcl-X) [K04570]
- 115851257: Bcl-2-like 1 (apoptosis regulator Bcl-X) [K04570]
- RELA (115840531): transcription factor p65 [K04735]
- IGF1R (115861920): insulin-like growth factor 1 receptor [K05087; EC 2.7.10.1]
- PDGFRB (115840755): platelet-derived growth factor receptor beta [K05089; EC 2.7.10.1]
- CSF1R (115840753): macrophage colony-stimulating factor 1 receptor [K05090; EC 2.7.10.1]
- KIT (115865639): proto-oncogene tyrosine-protein kinase Kit [K05091; EC 2.7.10.1]
- FLT3 (115866761): fms-related tyrosine kinase 3 [K05092; EC 2.7.10.1]
- FGFR2 (115843444): (RefSeq) fibroblast growth factor receptor 2 isoform X1 [K05093; EC 2.7.10.1]
- FGFR3 (115863670): fibroblast growth factor receptor 3 [K05094; EC 2.7.10.1]
- FGFR4 (115847222): fibroblast growth factor receptor 4 [K05095; EC 2.7.10.1]
- FLT1 (115866758): FMS-like tyrosine kinase 1 [K05096; EC 2.7.10.1]
- FLT4 (115846214): FMS-like tyrosine kinase 4 [K05097; EC 2.7.10.1]
- KDR (115865640): kinase insert domain protein receptor [K05098; EC 2.7.10.1]
- MET (115853870): proto-oncogene tyrosine-protein kinase Met [K05099; EC 2.7.10.1]
- EPHA2 (115864009): Eph receptor A2 [K05103; EC 2.7.10.1]
- TEK (115839025): endothelial-specific receptor tyrosine kinase [K05121; EC 2.7.10.1]
- GRIN1 (115842868): glutamate receptor ionotropic, NMDA 1 [K05208]
- GRIN2A (115867575): glutamate receptor ionotropic, NMDA 2A [K05209]
- GRIN2B (115844340): glutamate receptor ionotropic, NMDA 2B [K05210]
- TBK1 (115858506): (RefSeq) serine/threonine-protein kinase TBK1 [K05410; EC 2.7.11.10]
- VEGFC (115838774): vascular endothelial growth factor C/D [K05449]
- PDGFD (115841628): platelet derived growth factor C/D [K05450]
- PDGFC (115858148): platelet derived growth factor C/D [K05450]
- CSF1 (115859705): macrophage colony-stimulating factor 1 [K05453]
- FLT3LG (115862159): fms-related tyrosine kinase 3 ligand [K05454]
- IGF1 (115852931): insulin-like growth factor 1 [K05459]
- HGF (115840849): (RefSeq) hepatocyte growth factor [K05460]
- KITLG (115853053): KIT ligand [K05461]
- EFNA4 (115844550): (RefSeq) ephrin-A4 [K05462]
- EFNA3 (115844551): (RefSeq) ephrin-A3 isoform X1 [K05462]
- EFNA1 (115844553): (RefSeq) ephrin-A1 isoform X2 [K05462]
- EFNA2 (115846648): (RefSeq) ephrin-A2 [K05462]
- EFNA5 (115860265): (RefSeq) ephrin-A5 isoform X1 [K05462]
- ANGPT1 (115856660): angiopoietin 1 [K05465]
- ANGPT2 (115838902): angiopoietin 2 [K05466]
- ANGPT4 (115839380): angiopoietin 4 [K05467]
- AFDN (115851239): afadin [K05702]
- TIAM1 (115865762): T-lymphoma invasion and metastasis-inducing protein 1 [K05731]
- PAK3 (115841626): p21-activated kinase 3 [K05733; EC 2.7.11.1]
- PAK6 (115845223): p21-activated kinase 6 [K05735; EC 2.7.11.1]
- PAK5 (115861604): p21-activated kinase 5 [K05736; EC 2.7.11.1]
- PLCG2 (115856762): (RefSeq) 1-phosphatidylinositol 4,5-bisphosphate phosphodiesterase gamma-2 [K05859; EC 3.1.4.11]
- PLCE1 (115857805): (RefSeq) 1-phosphatidylinositol 4,5-bisphosphate phosphodiesterase epsilon-1 [K05860; EC 3.1.4.11]
- SHC1 (115844713): SHC-transforming protein 1 [K06279]
- ABL1 (115842984): abelson tyrosine-protein kinase 1 [K06619; EC 2.7.10.2]
- IKBKB (115840814): inhibitor of nuclear factor kappa-B kinase subunit beta [K07209; EC 2.7.11.10]
- IKBKG (115850280): inhibitor of nuclear factor kappa-B kinase subunit gamma [K07210]
- PTPN11 (115855332): tyrosine-protein phosphatase non-receptor type 11 [K07293; EC 3.1.3.48]
- 115857865: tyrosine-protein phosphatase non-receptor type 11 [K07293; EC 3.1.3.48]
- ZAP70 (115843144): tyrosine-protein kinase ZAP-70 [K07360; EC 2.7.10.2]
- LAT (115861138): linker for activation of T cells family member 1 [K07362]
- KRAS (115839163): (RefSeq) GTPase KRas isoform X2 [K07827]
- NRAS (115859783): (RefSeq) GTPase NRas [K07828]
- RRAS (115849077): Ras-related protein R-Ras [K07829]
- RRAS2 (115839593): Ras-related protein R-Ras2 [K07830]
- MRAS (115862055): Ras-related protein M-Ras [K07831]
- RALA (115860909): (RefSeq) ras-related protein Ral-A [K07834]
- RALB (115848748): (RefSeq) ras-related protein Ral-B isoform X1 [K07835]
- RAP1B (115858481): Ras-related protein Rap-1B [K07836]
- RAC2 (115852838): Ras-related C3 botulinum toxin substrate 2 [K07860]
- RAB5A (115863460): (RefSeq) ras-related protein Rab-5A isoform X1 [K07887]
- RAB5B (115858621): (RefSeq) ras-related protein Rab-5B isoform X1 [K07888]
- RAB5C (115843769): (RefSeq) ras-related protein Rab-5C [K07889]
- ARF6 (115852261): (RefSeq) ADP-ribosylation factor 6 [K07941]
- RASSF5 (115861765): Ras association domain-containing protein 5 [K08015]
- RAPGEF5 (115853603): Rap guanine nucleotide exchange factor 5 [K08019]
- NF1 (115856081): neurofibromin 1 [K08052]
- RASA2 (115862026): Ras GTPase-activating protein 2 [K08053]
- GAB2 (115841728): GRB2-associated-binding protein 2 [K08091]
- RALGDS (115842950): ral guanine nucleotide dissociation stimulator [K08732]
- RALBP1 (115842036): (RefSeq) ralA-binding protein 1 isoform X1 [K08773]
- TGFA (115864085): transforming growth factor, alpha [K08774]
- ABL2 (115862990): abelson tyrosine-protein kinase 2 [K08887; EC 2.7.10.2]
- REL (115863989): c-Rel proto-oncogene protein [K09254]
- GAB1 (115864444): GRB2-associated-binding protein 1 [K09593]
- RASSF1 (115858901): Ras association domain-containing protein 1 [K09850]
- BRAP (115855288): BRCA1-associated protein [K10632; EC 2.3.2.27]
- RASGRF2 (115847255): Ras-specific guanine nucleotide-releasing factor 2 [K12326]
- FOXO4 (115849484): forkhead box protein O4 [K12358]
- RASGRP2 (115840580): RAS guanyl-releasing protein 2 [K12361]
- RASGRP3 (115854135): RAS guanyl-releasing protein 3 [K12362]
- RASGRP4 (115862479): RAS guanyl-releasing protein 4 [K12363]
- RASA3 (115853316): Ras GTPase-activating protein 3 [K12380]
- NTF4 (115862181): neurotrophin 4 [K12457]
- PLA1A (115853749): phosphatidylserine sn-1 acylhydrolase [K13618; EC 3.1.1.111]
- IGF2 (115840382): (RefSeq) insulin-like growth factor II isoform X1 [K13769]
- PLA2G4B (115845254): cytosolic phospholipase A2 [K16342; EC 3.1.1.4]
- PLA2G4F (115845266): cytosolic phospholipase A2 [K16342; EC 3.1.1.4]
- PLA2G4D (115845280): cytosolic phospholipase A2 [K16342; EC 3.1.1.4]
- PLA2G4E (115845299): cytosolic phospholipase A2 [K16342; EC 3.1.1.4]
- PLA2G4A (115861842): cytosolic phospholipase A2 [K16342; EC 3.1.1.4]
- PLA2G6 (115852806): calcium-independent phospholipase A2 [K16343; EC 3.1.1.4]
- 115840614: HRAS-like suppressor 3 [K16817; EC 3.1.1.32, 3.1.1.4]
- VEGFB (115840591): vascular endothelial growth factor B [K16858]
- PGF (115839713): placenta growth factor [K16859]
- PDGFB (115852784): (RefSeq) platelet-derived growth factor subunit B isoform X1 [K17386]
- SHC2 (115846651): SHC-transforming protein 2 [K17447]
- SHC3 (115840072): SHC-transforming protein 3 [K17448]
- SHC4 (115845068): SHC-transforming protein 4 [K17449]
- 115861332: Ras GTPase-activating protein 4 [K17630]
- SYNGAP1 (115860825): Ras/Rap GTPase-activating protein SynGAP [K17631]
- RASAL1 (115855321): RAS protein activator-like 1 [K17632]
- RASAL3 (115865450): RAS protein activator-like 3 [K17634]
- RGL1 (115848435): ral guanine nucleotide dissociation stimulator-like 1 [K17635]
- 115857819: ral guanine nucleotide dissociation stimulator-like 2 [K17636]
- RGL2 (115860830): ral guanine nucleotide dissociation stimulator-like 2 [K17636]
- EXOC2 (115866238): (RefSeq) exocyst complex component 2 isoform X2 [K17637]
- RIN1 (115840493): (RefSeq) ras and Rab interactor 1 [K17638]
- FGF1 (115844196): (RefSeq) fibroblast growth factor 1 isoform X1 [K18496]
- FGF2 (115857144): (RefSeq) fibroblast growth factor 2 isoform X2 [K18497]
- KSR2 (115855305): kinase suppressor of Ras 2 [K18529; EC 2.7.11.1]
- SHOC2 (115844964): leucine-rich repeat protein SHOC2 [K19613]
- PRKCB (115861107): classical protein kinase C beta type [K19662; EC 2.7.11.13]
- PRKCG (115847731): classical protein kinase C gamma type [K19663; EC 2.7.11.13]
- ETS2 (115841475): C-ets-2 [K21932]
- FGF23 (115841067): (RefSeq) fibroblast growth factor 23 [K22428]
- FGF21 (115862197): (RefSeq) fibroblast growth factor 21 [K22429]
- RALGAPA1 (115852220): (RefSeq) ral GTPase-activating protein subunit alpha-1 isoform X4 [K25768]
- RALGAPA2 (115861543): (RefSeq) ral GTPase-activating protein subunit alpha-2 isoform X3 [K25768]
- RALGAPB (115839237): (RefSeq) ral GTPase-activating protein subunit beta isoform X3 [K25769]
